Organism: Methylomonas koyamae. Proteins placed by automatic annotation (unreviewed entries).

Member: S-methyl-5'-thioinosine phosphorylase (EC 2.4.2.44). Genes: A1355_10200 (A0A177NEV8)
  S-methyl-5'-thioinosine + phosphate = 5-(methylsulfanyl)-alpha-D-ribose 1-phosphate + hypoxanthine [RHEA:30643]

Pathway: purine nucleoside salvage (purine metabolism) in Methylomonas koyamae.
